Poly-(R)-3-hydroxybutanoate biosynthesis in Halorhodospira halochloris

Class: Biopolymer metabolism. Proteins placed by automatic annotation (unreviewed entries).

Other members. Genes: HH1059_02530 (A0A0X8X7H2)
